MapMan bin: External stimuli response > temperature > cold response > ICE-CBF cold acclimation transcriptional cascade > transcription factor (CBF/DREB1)
Species: Trochodendron aralioides
Database: MapMan bin assignment (PLAZA 5.0)
Identifier: 26.4.3.4.2
Parent bin: External stimuli response > temperature > cold response > ICE-CBF cold acclimation transcriptional cascade

Genes assigned to this bin (5):
- TAR375G0117
- TAR629G0028
- TAR633G0392
- TAR636G0513
- TAR636G2445
